maker-scaffold03527-augustus-gene-0.20 targets (part 1 of 2)
Castanea mollissima, PlantRegMap

Genes with the motif in their promoter (2401):
g36384 g26983 maker-scaffold15329-augustus-gene-0.4 g43494 g59543 g37096 g1508 g31762 g57685 g76865 maker-scaffold07638-snap-gene-0.10 g1408 maker-scaffold06836-snap-gene-0.14 g26837 maker-scaffold32270-snap-gene-0.7 augustus_masked-scaffold12418-abinit-gene-0.3 g5292 g73240 augustus_masked-scaffold00105-abinit-gene-0.3 g59524 g63526 g25558 g34923 maker-scaffold02271-snap-gene-0.25 g14888
g23553 maker-scaffold02944-snap-gene-0.20 maker-scaffold04730-snap-gene-0.17 g16711 g48302 maker-scaffold08870-snap-gene-0.11 g60652 g44756 g24897 g54160 g45880 g30711 maker-scaffold00099-augustus-gene-1.27 g55682 maker-scaffold01029-augustus-gene-0.34 g23988 augustus_masked-scaffold00702-abinit-gene-0.5 maker-scaffold17645-augustus-gene-0.2 maker-scaffold00379-augustus-gene-0.57 g7735 g5398 g16087 g46591 g47353 maker-scaffold25189-augustus-gene-0.2
g11032 maker-scaffold00467-snap-gene-0.38 g26853 g8716 maker-scaffold00132-snap-gene-0.39 g5908 maker-scaffold00052-snap-gene-0.29 maker-scaffold00228-snap-gene-0.34 g43185 snap_masked-scaffold04457-abinit-gene-0.10 g49366 maker-scaffold00319-snap-gene-1.25 maker-scaffold03004-augustus-gene-0.14 g29091 g5559 g52228 maker-scaffold20854-snap-gene-0.5 maker-scaffold00330-snap-gene-1.25 g67463 g55927 g53603 g65429 g56609 maker-scaffold39333-snap-gene-0.3 g67197
g10212 g77824 augustus_masked-scaffold01260-abinit-gene-0.8 g12886 augustus_masked-scaffold05664-abinit-gene-0.1 g55468 maker-scaffold00847-snap-gene-0.44 maker-scaffold00590-snap-gene-0.40 g50722 maker-scaffold17489-snap-gene-0.9 g25856 g61339 g29886 g49206 g49514 g9385 g49966 g18055 g65184 augustus_masked-scaffold02006-abinit-gene-0.4 g8274 g2506 g63346 g22265 maker-scaffold10412-snap-gene-0.7
maker-scaffold00010-augustus-gene-0.35 g23725 maker-scaffold00060-snap-gene-0.40 g61586 g40951 g7891 augustus_masked-scaffold00209-abinit-gene-0.2 g49786 g39887 g13224 maker-scaffold07390-snap-gene-0.6 maker-scaffold04986-snap-gene-0.14 maker-scaffold06818-snap-gene-0.9 augustus_masked-scaffold01721-abinit-gene-0.7 g60986 g53987 augustus_masked-scaffold03252-abinit-gene-0.4 g18398 augustus_masked-scaffold07895-abinit-gene-0.0 g38492 g58784 g10048 maker-scaffold00629-snap-gene-0.63 g68581 g29165
g12699 snap_masked-scaffold17629-abinit-gene-0.5 g42164 maker-scaffold10490-augustus-gene-0.10 g513 g55667 maker-scaffold01279-snap-gene-0.40 maker-scaffold07448-augustus-gene-0.7 g35744 g11514 augustus_masked-scaffold00562-abinit-gene-0.2 g37776 maker-scaffold05296-snap-gene-0.13 g30596 g13661 g46283 g50065 augustus_masked-scaffold00377-abinit-gene-1.7 maker-scaffold27398-augustus-gene-0.2 g47495 g8315 g31874 g49268 g4761 g6492
g9024 g12510 g54373 g14489 g1896 g16024 maker-scaffold09293-augustus-gene-0.9 augustus_masked-scaffold03445-abinit-gene-0.8 g45989 g57359 g42826 snap_masked-scaffold04457-abinit-gene-0.13 maker-scaffold00110-augustus-gene-1.43 g51554 g12358 snap_masked-scaffold02332-abinit-gene-0.25 g91 g67922 g64440 g38843 maker-scaffold02490-augustus-gene-0.40 g46195 g44474 g29988 g26404
g53722 augustus_masked-scaffold23500-abinit-gene-0.0 g34797 g52146 g64401 g6140 g61933 maker-scaffold14054-augustus-gene-0.4 g41886 g34457 g20203 g16911 g2647 g30996 maker-scaffold17847-augustus-gene-0.2 g4969 g49426 maker-scaffold04242-snap-gene-0.14 maker-scaffold33969-snap-gene-0.2 maker-scaffold04391-snap-gene-0.17 g17494 g42999 maker-scaffold01360-snap-gene-0.40 g76078 augustus_masked-scaffold12089-abinit-gene-0.1
maker-scaffold00188-augustus-gene-0.32 maker-scaffold01503-snap-gene-0.33 maker-scaffold03551-augustus-gene-0.12 g1488 maker-scaffold00790-snap-gene-0.47 snap_masked-scaffold20888-abinit-gene-0.3 g46175 maker-scaffold00572-snap-gene-1.10 g71737 g45408 snap_masked-scaffold38962-abinit-gene-0.1 maker-scaffold09472-augustus-gene-0.11 g2143 g41780 maker-scaffold02090-snap-gene-0.26 g25712 g39922 maker-scaffold11900-snap-gene-0.5 g10747 g16227 augustus_masked-scaffold00098-abinit-gene-1.4 g37195 g52501 g16625 g40616
g68113 g63603 g73718 maker-scaffold03048-augustus-gene-0.19 g15955 augustus_masked-scaffold05312-abinit-gene-0.0 g32397 g9576 g14459 g26727 g36049 g15919 g8756 g62843 g35516 augustus_masked-scaffold06951-abinit-gene-0.1 maker-scaffold01425-snap-gene-0.54 maker-scaffold29169-augustus-gene-0.2 augustus_masked-scaffold08881-abinit-gene-0.7 augustus_masked-scaffold17484-abinit-gene-0.0 g55734 g76567 g32782 g29073 g8203
g40591 snap_masked-scaffold01034-abinit-gene-0.23 augustus_masked-scaffold00861-abinit-gene-0.10 g28106 g789 g8542 g8976 maker-scaffold01127-augustus-gene-0.44 maker-scaffold13872-snap-gene-0.7 g66482 maker-scaffold00866-snap-gene-0.46 g3009 maker-scaffold00492-augustus-gene-0.36 g53188 maker-scaffold10327-augustus-gene-0.9 g68371 maker-scaffold06082-snap-gene-0.17 g21734 snap_masked-scaffold11371-abinit-gene-0.6 g42490 g74586 g153 augustus_masked-scaffold01880-abinit-gene-0.1 g43429 augustus_masked-scaffold01232-abinit-gene-0.6
g18023 maker-scaffold00287-snap-gene-1.27 g66600 augustus_masked-scaffold00605-abinit-gene-0.3 maker-scaffold03491-augustus-gene-0.25 maker-scaffold04341-snap-gene-0.22 g39757 augustus_masked-scaffold01417-abinit-gene-0.5 g19436 g9834 maker-scaffold07022-snap-gene-0.8 maker-scaffold07980-snap-gene-0.15 g37084 g1636 g37551 g1825 g41045 g12511 g64809 g32710 g20796 g9153 augustus_masked-scaffold13487-abinit-gene-0.0 g36378 g5669
g13745 g25299 g75817 snap_masked-scaffold02495-abinit-gene-0.17 maker-scaffold10025-augustus-gene-0.7 g17825 g49562 g44816 maker-scaffold08184-augustus-gene-0.12 g39011 g72665 g27287 g78755 maker-scaffold00628-snap-gene-0.51 maker-scaffold01029-snap-gene-0.37 g79804 g35578 g6580 maker-scaffold06149-snap-gene-0.29 g76113 g9753 augustus_masked-scaffold02353-abinit-gene-0.1 maker-scaffold03816-snap-gene-0.31 g4701 g13095
g69967 g41507 augustus_masked-scaffold33374-abinit-gene-0.0 g32200 g75334 g26219 g52841 maker-scaffold04481-snap-gene-0.17 augustus_masked-scaffold05893-abinit-gene-0.5 g32522 maker-scaffold05716-augustus-gene-0.12 g26950 maker-scaffold34365-augustus-gene-0.2 g33645 g59788 maker-scaffold15930-augustus-gene-0.3 g61398 g5654 g7900 augustus_masked-scaffold22331-abinit-gene-0.1 g47605 maker-scaffold02970-snap-gene-0.23 g13205 g17996 maker-scaffold00223-snap-gene-0.22
g12053 maker-scaffold09555-snap-gene-0.16 maker-scaffold10979-augustus-gene-0.4 g42074 g50909 maker-scaffold04375-snap-gene-0.19 g22016 g13770 snap_masked-scaffold11673-abinit-gene-0.3 maker-scaffold06455-snap-gene-0.17 maker-scaffold18731-snap-gene-0.7 g63133 g14862 g60617 augustus_masked-scaffold14109-abinit-gene-0.0 g56236 maker-scaffold05497-snap-gene-0.11 g12613 maker-scaffold00005-snap-gene-2.50 g30125 g33961 g8523 g2344 augustus_masked-scaffold00215-abinit-gene-1.5 g8199
maker-scaffold00118-snap-gene-1.36 g62114 g58224 maker-scaffold00863-snap-gene-0.35 maker-scaffold03790-snap-gene-0.27 maker-scaffold01404-snap-gene-0.44 g63493 maker-scaffold00158-augustus-gene-0.40 maker-scaffold14337-snap-gene-0.5 maker-scaffold00563-snap-gene-0.21 g27422 g51595 augustus_masked-scaffold06477-abinit-gene-0.5 g31882 augustus_masked-scaffold22845-abinit-gene-0.0 g61172 g49015 g31501 maker-scaffold02608-snap-gene-0.38 maker-scaffold03837-snap-gene-0.21 augustus_masked-scaffold14368-abinit-gene-0.0 maker-scaffold07601-augustus-gene-0.7 g18392 g19526 augustus_masked-scaffold02326-abinit-gene-0.0
snap_masked-scaffold22467-abinit-gene-0.5 maker-scaffold30763-snap-gene-0.3 g4256 g55703 maker-scaffold00591-augustus-gene-0.48 g31883 g30261 maker-scaffold01970-augustus-gene-0.35 g6396 g39179 g35351 g661 g16647 maker-scaffold03402-augustus-gene-0.19 maker-scaffold00612-augustus-gene-0.41 maker-scaffold16379-augustus-gene-0.2 g39686 g58053 g43900 g41925 g11342 g42860 augustus_masked-scaffold06005-abinit-gene-0.3 maker-scaffold10123-snap-gene-0.4 snap_masked-scaffold18672-abinit-gene-0.2
maker-scaffold03968-snap-gene-0.17 snap_masked-scaffold21339-abinit-gene-0.1 g64312 maker-scaffold00143-snap-gene-0.32 snap_masked-scaffold12178-abinit-gene-0.3 maker-scaffold22384-snap-gene-0.5 maker-scaffold04782-augustus-gene-0.17 augustus_masked-scaffold12261-abinit-gene-0.0 g44727 maker-scaffold01687-augustus-gene-0.21 maker-scaffold20079-augustus-gene-0.2 g57392 g35318 g14365 g19370 maker-scaffold04501-snap-gene-0.21 g59521 g10751 g62444 g56836 g47501 g5738 g75823 maker-scaffold10813-snap-gene-0.11 g25596
g59652 maker-scaffold05879-augustus-gene-0.7 maker-scaffold02554-augustus-gene-0.25 g12288 g44417 g76191 augustus_masked-scaffold08088-abinit-gene-0.0 g46866 maker-scaffold11883-augustus-gene-0.10 g71669 g14266 maker-scaffold06857-snap-gene-0.21 maker-scaffold04746-snap-gene-0.20 maker-scaffold00892-augustus-gene-0.47 g27098 g58990 g20190 g57516 g12844 g71278 g61922 g9320 g1334 g13968 g13144
g29389 maker-scaffold03345-augustus-gene-0.18 maker-scaffold00021-snap-gene-2.26 g16400 g75499 g70919 maker-scaffold03772-snap-gene-0.18 g24745 g61941 maker-scaffold00507-snap-gene-0.43 g58450 g44204 maker-scaffold00048-snap-gene-1.53 g67973 augustus_masked-scaffold02731-abinit-gene-0.2 g41782 maker-scaffold08237-augustus-gene-0.11 maker-scaffold03233-augustus-gene-0.21 g17 maker-scaffold03548-snap-gene-0.18 maker-scaffold00098-augustus-gene-1.27 g50535 g55527 g37689 maker-scaffold05556-augustus-gene-0.13
g1793 maker-scaffold03160-augustus-gene-0.21 g33183 snap_masked-scaffold02434-abinit-gene-0.21 maker-scaffold09036-augustus-gene-0.7 g7773 g5763 g21849 g71327 g23892 augustus_masked-scaffold00022-abinit-gene-1.4 g71839 g41881 g48380 g45909 augustus_masked-scaffold04687-abinit-gene-0.1 g3201 g2316 g74691 g18220 g485 g10463 augustus_masked-scaffold05304-abinit-gene-0.5 maker-scaffold00762-augustus-gene-0.37 g31505
maker-scaffold00770-augustus-gene-0.42 g46411 g61259 g61652 g46227 g68520 g42719 g48325 g55577 g25440 g35764 g61841 g12555 snap_masked-scaffold01029-abinit-gene-0.12 g36476 maker-scaffold30656-augustus-gene-0.2 g59644 augustus_masked-scaffold10997-abinit-gene-0.0 g20060 g49319 g6853 maker-scaffold00094-snap-gene-0.28 snap_masked-scaffold16309-abinit-gene-0.3 g32533 g9195
g11713 g24605 g25664 maker-scaffold01011-augustus-gene-0.42 maker-scaffold07068-augustus-gene-0.14 g42102 maker-scaffold03091-augustus-gene-0.21 g58276 g23014 maker-scaffold04646-augustus-gene-0.21 maker-scaffold07728-snap-gene-0.13 g39999 g64288 g42220 g20123 g56954 maker-scaffold18588-augustus-gene-0.2 snap_masked-scaffold04387-abinit-gene-0.5 maker-scaffold00001-snap-gene-1.55 g22054 g39195 g2640 g2754 g4577 augustus_masked-scaffold02198-abinit-gene-0.9
g73339 augustus_masked-scaffold06225-abinit-gene-0.4 maker-scaffold00014-snap-gene-0.23 g63122 g22121 g37201 g16411 g75913 augustus_masked-scaffold03843-abinit-gene-0.0 maker-scaffold08552-snap-gene-0.9 g54061 g13393 g5950 augustus_masked-scaffold01874-abinit-gene-0.9 augustus_masked-scaffold17179-abinit-gene-0.0 augustus_masked-scaffold02587-abinit-gene-0.1 g2401 snap_masked-scaffold02073-abinit-gene-0.15 g72703 g9274 maker-scaffold00115-snap-gene-0.54 maker-scaffold13996-augustus-gene-0.6 g31158 g47111 g45813
maker-scaffold02603-augustus-gene-0.17 maker-scaffold00507-augustus-gene-0.42 maker-scaffold02000-snap-gene-0.39 augustus_masked-scaffold33752-abinit-gene-0.0 maker-scaffold06533-snap-gene-0.16 g19675 maker-scaffold00067-augustus-gene-1.37 g10458 g45160 g51151 g67828 g34691 g9680 g35882 g46433 g13159 g49534 g28814 g30903 g40082 g65398 g19705 g17986 maker-scaffold03757-snap-gene-0.29 augustus_masked-scaffold13759-abinit-gene-0.0
g63933 g1647 maker-scaffold11137-augustus-gene-0.6 g65798 g70412 maker-scaffold08465-snap-gene-0.8 g65166 g22511 g68834 g39143 g68448 g8763 g27127 maker-scaffold01282-augustus-gene-0.46 g16607 g164 g40983 snap_masked-scaffold07317-abinit-gene-0.14 augustus_masked-scaffold00306-abinit-gene-0.1 maker-scaffold01746-augustus-gene-0.17 g54212 g67133 maker-scaffold32010-snap-gene-0.4 g20471 g4457
maker-scaffold02437-snap-gene-0.46 g34909 snap_masked-scaffold03776-abinit-gene-0.13 g23418 g23402 maker-scaffold02231-snap-gene-0.26 maker-scaffold00580-snap-gene-0.33 g6505 maker-scaffold03595-snap-gene-0.28 g53376 augustus_masked-scaffold01785-abinit-gene-0.15 g28360 g19447 maker-scaffold00890-augustus-gene-0.36 g60131 g21738 g22129 g27789 g22556 g40257 augustus_masked-scaffold06025-abinit-gene-0.0 maker-scaffold01056-augustus-gene-0.30 g22612 snap_masked-scaffold09051-abinit-gene-0.5 maker-scaffold06884-snap-gene-0.18
g29544 g74858 g20285 maker-scaffold03007-snap-gene-0.23 g26340 g60530 g46381 g38325 g39049 maker-scaffold01691-augustus-gene-0.13 g9103 g12488 g30792 g74719 g20524 maker-scaffold05800-augustus-gene-0.11 g41171 snap_masked-scaffold00746-abinit-gene-0.29 maker-scaffold01635-augustus-gene-0.33 g26265 g51601 maker-scaffold01247-snap-gene-0.42 g62814 g45678 maker-scaffold25128-augustus-gene-0.4
maker-scaffold00032-snap-gene-1.47 maker-scaffold05099-snap-gene-0.17 g13475 augustus_masked-scaffold09818-abinit-gene-0.1 g28847 maker-scaffold03105-snap-gene-0.18 g40006 maker-scaffold07083-snap-gene-0.6 g29288 augustus_masked-scaffold05507-abinit-gene-0.2 g25127 g18239 g42008 maker-scaffold01595-augustus-gene-0.18 g34312 snap_masked-scaffold06418-abinit-gene-0.4 augustus_masked-scaffold03361-abinit-gene-0.4 g35643 g1939 g36292 maker-scaffold23710-snap-gene-0.6 snap_masked-scaffold30509-abinit-gene-0.1 maker-scaffold00576-augustus-gene-1.11 g64159 g5420
g38820 maker-scaffold02718-augustus-gene-0.13 g18427 g29450 maker-scaffold00806-snap-gene-0.57 g12983 maker-scaffold15832-augustus-gene-0.4 g49277 g19440 g39282 maker-scaffold06011-snap-gene-0.14 g18705 augustus_masked-scaffold32577-abinit-gene-0.1 g25878 maker-scaffold01264-augustus-gene-0.52 maker-scaffold01482-snap-gene-0.30 maker-scaffold05975-augustus-gene-0.13 g79876 maker-scaffold01048-snap-gene-0.33 g39665 augustus_masked-scaffold01565-abinit-gene-0.7 g70290 g35429 g12477 g75147
maker-scaffold16534-snap-gene-0.4 g47308 g11169 maker-scaffold06098-augustus-gene-0.9 g44405 g35983 g61632 maker-scaffold03973-snap-gene-0.14 g26773 snap_masked-scaffold09651-abinit-gene-0.4 augustus_masked-scaffold07538-abinit-gene-0.2 g35576 g68804 maker-scaffold11396-snap-gene-0.6 g54369 g6247 snap_masked-scaffold07632-abinit-gene-0.10 g65592 g36085 maker-scaffold10591-augustus-gene-0.10 g9821 g59124 g8261 g49376 g17229
snap_masked-scaffold14188-abinit-gene-0.6 g71187 g53711 g2373 augustus_masked-scaffold15196-abinit-gene-0.1 snap_masked-scaffold04842-abinit-gene-0.11 g53690 augustus_masked-scaffold07699-abinit-gene-0.3 maker-scaffold22664-augustus-gene-0.3 g2650 maker-scaffold03368-augustus-gene-0.16 maker-scaffold08262-snap-gene-0.21 g66208 g41921 g33986 g41090 g35898 g57037 g21444 g13132 snap_masked-scaffold02391-abinit-gene-0.32 g40762 g63678 g17257 maker-scaffold24254-augustus-gene-0.3
maker-scaffold04971-augustus-gene-0.19 g47418 g50565 g3827 g22326 g37135 g19869 snap_masked-scaffold06052-abinit-gene-0.5 g15638 g57236 maker-scaffold11900-snap-gene-0.6 g44937 g3204 g8296 augustus_masked-scaffold03405-abinit-gene-0.3 g39604 g66705 maker-scaffold01355-augustus-gene-0.32 g452 augustus_masked-scaffold07205-abinit-gene-0.2 g9117 snap_masked-scaffold01703-abinit-gene-0.27 snap_masked-scaffold00565-abinit-gene-1.10 maker-scaffold07209-snap-gene-0.11 snap_masked-scaffold00516-abinit-gene-0.22
g20905 g832 g48733 g23524 g3854 g68693 maker-scaffold00261-augustus-gene-0.30 augustus_masked-scaffold05903-abinit-gene-0.2 maker-scaffold12663-augustus-gene-0.3 g71633 g5747 g518 g62088 g42092 g27156 g9811 augustus_masked-scaffold01582-abinit-gene-0.13 g24642 maker-scaffold00130-snap-gene-1.29 maker-scaffold02169-snap-gene-0.36 g25321 maker-scaffold06980-snap-gene-0.7 g67313 maker-scaffold01489-augustus-gene-0.26 g31130
g26708 g20782 g24025 maker-scaffold01392-augustus-gene-0.25 g29987 g1661 g19429 maker-scaffold04790-snap-gene-0.21 g30474 g21634 maker-scaffold11605-snap-gene-0.13 maker-scaffold18728-snap-gene-0.5 g62236 maker-scaffold01620-augustus-gene-0.24 g58937 g7679 g4406 augustus_masked-scaffold04516-abinit-gene-0.2 augustus_masked-scaffold06327-abinit-gene-0.0 g55365 g13942 g31884 maker-scaffold04819-snap-gene-0.10 g60152 g57064
g22991 g41151 g79250 snap_masked-scaffold09683-abinit-gene-0.10 g22196 maker-scaffold05587-snap-gene-0.17 maker-scaffold01061-augustus-gene-0.28 g21559 g33800 g26745 g37407 g37897 snap_masked-scaffold00271-abinit-gene-0.29 g5845 g13848 g72759 g50244 g43962 augustus_masked-scaffold05466-abinit-gene-0.1 g60917 g74424 maker-scaffold00151-augustus-gene-0.40 g12248 g14566 g67600
g39813 maker-scaffold03107-augustus-gene-0.21 g906 g56437 maker-scaffold02197-snap-gene-0.23 g12271 g35661 g35852 g76359 maker-scaffold03300-snap-gene-0.25 g9508 g48773 g16333 g48465 g22697 g67474 maker-scaffold03516-augustus-gene-0.18 g45264 g9980 augustus_masked-scaffold13200-abinit-gene-0.0 augustus_masked-scaffold06810-abinit-gene-0.1 g17455 maker-scaffold04425-snap-gene-0.19 g46560 g10363
augustus_masked-scaffold00369-abinit-gene-0.4 maker-scaffold02890-augustus-gene-0.17 maker-scaffold00042-snap-gene-0.37 g13734 maker-scaffold07126-snap-gene-0.9 maker-scaffold00244-snap-gene-0.40 g43769 g23832 maker-scaffold01656-augustus-gene-0.28 maker-scaffold04411-augustus-gene-0.15 g12483 augustus_masked-scaffold02460-abinit-gene-0.3 maker-scaffold00636-augustus-gene-0.33 g31080 g45387 g67113 g41059 g2484 g42186 snap_masked-scaffold06694-abinit-gene-0.6 maker-scaffold18402-augustus-gene-0.6 maker-scaffold01254-augustus-gene-0.31 g22877 g5837 maker-scaffold07619-snap-gene-0.11
g74001 g10474 g74469 g5199 g10627 g70431 g10586 augustus_masked-scaffold15725-abinit-gene-0.0 maker-scaffold00412-augustus-gene-1.23 augustus_masked-scaffold25486-abinit-gene-0.0 maker-scaffold01188-snap-gene-0.36 g3347 g48614 g54618 g28530 g29423 maker-scaffold04509-augustus-gene-0.15 g46811 g33397 g15852 maker-scaffold04261-augustus-gene-0.7 augustus_masked-scaffold22126-abinit-gene-0.0 maker-scaffold02088-snap-gene-0.39 g14315 maker-scaffold07312-snap-gene-0.21
g36891 g3120 g371 maker-scaffold03423-snap-gene-0.23 g24219 snap_masked-scaffold08939-abinit-gene-0.5 g35099 g55628 g41797 g55050 g9387 maker-scaffold01933-snap-gene-0.28 g43951 g30230 g52367 g36343 g52411 g3220 augustus_masked-scaffold21983-abinit-gene-0.0 g40747 g45848 snap_masked-scaffold29800-abinit-gene-0.1 maker-scaffold06728-snap-gene-0.15 maker-scaffold01378-snap-gene-0.29 maker-scaffold00579-augustus-gene-1.8
g20091 augustus_masked-scaffold02513-abinit-gene-0.1 g35556 g27901 maker-scaffold25179-snap-gene-0.7 snap_masked-scaffold04160-abinit-gene-0.6 g42839 g23595 augustus_masked-scaffold05605-abinit-gene-0.2 g63292 g77186 g14707 g28239 g48341 g57276 augustus_masked-scaffold00095-abinit-gene-1.3 g68235 g36171 g8983 maker-scaffold01457-snap-gene-0.49 g50787 augustus_masked-scaffold00717-abinit-gene-0.11 g5235 g26783 g40928
maker-scaffold11523-snap-gene-0.10 g17977 g69975 maker-scaffold01480-augustus-gene-0.31 g18046 g57338 g59965 maker-scaffold09912-augustus-gene-0.6 g22502 g20015 g61585 maker-scaffold00149-snap-gene-1.37 maker-scaffold02288-augustus-gene-0.33 g44291 g23144 augustus_masked-scaffold23784-abinit-gene-0.0 g19647 g21358 g38519 g25068 maker-scaffold05698-snap-gene-0.16 g15323 maker-scaffold01719-snap-gene-0.19 maker-scaffold07202-augustus-gene-0.13 g16081
g42530 augustus_masked-scaffold14886-abinit-gene-0.1 g25858 g47365 augustus_masked-scaffold01498-abinit-gene-0.8 maker-scaffold09543-snap-gene-0.7 g9644 snap_masked-scaffold13398-abinit-gene-0.2 g37354 snap_masked-scaffold09880-abinit-gene-0.3 g12060 snap_masked-scaffold00102-abinit-gene-1.22 g22691 g25740 maker-scaffold27899-snap-gene-0.3 g44910 g40575 g44270 g41044 maker-scaffold01524-augustus-gene-0.26 g14140 augustus_masked-scaffold06989-abinit-gene-0.0 g52659 maker-scaffold03008-augustus-gene-0.21 g29222
maker-scaffold03301-snap-gene-0.25 g31903 g64749 g25411 maker-scaffold02464-snap-gene-0.41 snap_masked-scaffold12687-abinit-gene-0.8 g67241 snap_masked-scaffold15834-abinit-gene-0.2 g22055 g74986 g21060 g40689 g55669 augustus_masked-scaffold00890-abinit-gene-0.10 g47113 augustus_masked-scaffold04927-abinit-gene-0.4 g7265 g36873 g54428 g28322 g2615 g34133 g68711 g24075 g19747
maker-scaffold00859-snap-gene-0.59 g43672 g63973 g54228 g64650 g56210 g18704 augustus_masked-scaffold00024-abinit-gene-1.7 g36752 maker-scaffold02379-augustus-gene-0.26 g24239 g11232 maker-scaffold00220-augustus-gene-1.27 g24110 g25272 g59613 g39199 g76369 g25999 maker-scaffold01300-augustus-gene-0.24 g64778 g13617 g41240 g35199 g65392
g39260 g23332 g27708 g44507 g13049 maker-scaffold08737-augustus-gene-0.7 maker-scaffold07864-augustus-gene-0.21 snap_masked-scaffold07317-abinit-gene-0.18 g49489 maker-scaffold19230-augustus-gene-0.6 g10087 maker-scaffold00249-augustus-gene-0.27 g41955 snap_masked-scaffold21064-abinit-gene-0.0 maker-scaffold01330-snap-gene-0.37 g50992 maker-scaffold08961-snap-gene-0.10 g44832 maker-scaffold05014-augustus-gene-0.15 g30702 g12447 g67061 maker-scaffold01276-snap-gene-0.37 g17973 g59365
g34469 g2207 maker-scaffold05290-snap-gene-0.24 g49162 g39257 maker-scaffold03056-snap-gene-0.18 maker-scaffold13092-augustus-gene-0.5 augustus_masked-scaffold13150-abinit-gene-0.1 g21906 g13876 maker-scaffold04163-snap-gene-0.27 g70245 augustus_masked-scaffold02590-abinit-gene-0.0 snap_masked-scaffold15949-abinit-gene-0.5 augustus_masked-scaffold09981-abinit-gene-0.1 g57766 g2744 maker-scaffold01172-augustus-gene-0.39 g53180 g8389 g61599 g15504 g71795 g28663 g5998
g28910 g4080 g24287 g71162 g42062 maker-scaffold00004-augustus-gene-0.37 g30150 g42582 augustus_masked-scaffold04655-abinit-gene-0.3 g41978 maker-scaffold04603-snap-gene-0.26 g62186 g53150 g45055 augustus_masked-scaffold04487-abinit-gene-0.1 g17669 g40070 augustus_masked-scaffold02504-abinit-gene-0.0 g50641 g26123 g34029 g14815 maker-scaffold00280-augustus-gene-0.27 g12374 maker-scaffold32359-snap-gene-0.4
g27224 g49605 g47101 g36363 g20868 g7348 g66582 g16202 maker-scaffold19633-augustus-gene-0.4 g12201 augustus_masked-scaffold14876-abinit-gene-0.0 g69466 g54085 g10653 g26744 g62352 g68767 g17331 g25292 g53274 maker-scaffold00630-snap-gene-0.34 g8266 maker-scaffold15871-snap-gene-0.8 g15785 g41282
g781 augustus_masked-scaffold11667-abinit-gene-0.2 g58537 g15320 maker-scaffold00436-snap-gene-0.42 g24223 g76381 g4717 snap_masked-scaffold00169-abinit-gene-0.31 snap_masked-scaffold03369-abinit-gene-0.21 g23020 maker-scaffold03021-snap-gene-0.33 maker-scaffold20706-snap-gene-0.5 g29278 g2592 g3960 maker-scaffold00011-augustus-gene-1.32 g80178 maker-scaffold10327-snap-gene-0.10 g7384 augustus_masked-scaffold16595-abinit-gene-0.0 g24817 maker-scaffold01488-augustus-gene-0.36 augustus_masked-scaffold00539-abinit-gene-1.4 g43409
